UDP-alpha-D-glucuronate biosynthesis in Galbibacter marinus

Class: Nucleotide-sugar biosynthesis. Proteins placed by automatic annotation (unreviewed entries).

Sub-pathway: UDP-alpha-D-glucuronate from UDP-alpha-D-glucose
Step 1 of 1: UDP-glucose 6-dehydrogenase (EC 1.1.1.22). Genes: I215_02723 (K2Q6D4)
  UDP-alpha-D-glucose + 2 NAD(+) + H2O = UDP-alpha-D-glucuronate + 2 NADH + 3 H(+) [RHEA:23596]
